Organism: Allocoleopsis franciscana PCC 7113. Proteins placed by automatic annotation (unreviewed entries).

Other members. Genes: lspA (Mic7113_1037, K9WAT4)

Pathway: lipoprotein biosynthesis (signal peptide cleavage) (protein modification) in Allocoleopsis franciscana PCC 7113.
